AMP biosynthesis via de novo pathway in Parahaemophilus pittmaniae

Class: Purine metabolism. Proteins placed by automatic annotation (unreviewed entries).

Sub-pathway: AMP from IMP
Step 1 of 2: adenylosuccinate synthase (EC 6.3.4.4). Genes: purA (NCTC13335_01536, A0A377IZG2)
  IMP + L-aspartate + GTP = N(6)-(1,2-dicarboxyethyl)-AMP + GDP + phosphate + 2 H(+) [RHEA:15753]
Step 2 of 2: adenylosuccinate lyase (EC 4.3.2.2). Genes: purB (NCTC13335_00056, A0A377IWA5)
  (2S)-2-[5-amino-1-(5-phospho-beta-D-ribosyl)imidazole-4-carboxamido]succinate = 5-amino-1-(5-phospho-beta-D-ribosyl)imidazole-4-carboxamide + fumarate [RHEA:23920]
  N(6)-(1,2-dicarboxyethyl)-AMP = fumarate + AMP [RHEA:16853]
